Entner-Doudoroff pathway in Marinobacter salinexigens

Class: Carbohydrate metabolism. Proteins placed by automatic annotation (unreviewed entries).

Member: phosphogluconate dehydratase (EC 4.2.1.12). Genes: edd (FWJ25_05930, A0A5B0VKN7)
  6-phospho-D-gluconate = 2-dehydro-3-deoxy-6-phospho-D-gluconate + H2O [RHEA:17277]
